Pathway: Valine, leucine and isoleucine degradation - Actinobacillus suis ATCC 33415
KEGG pathway ass00280
Organism: Actinobacillus suis ATCC 33415 (Prokaryotes > Bacteria > other Gammaproteobacteria > Actinobacillus)
Projected from a reference pathway through KEGG orthologs, so not all of it need apply to this organism.
Class: Metabolism > Amino acid metabolism

Reactions:
- L-Leucine <=> 4-Methyl-2-oxopentanoate. L-Leucine + 2-Oxoglutarate <=> 4-Methyl-2-oxopentanoate + L-Glutamate (R01090, EC 2.6.1.42). Catalysed by branched-chain amino acid aminotransferase: ASU1_06895.
- Enzyme N6-(dihydrolipoyl)lysine => Enzyme N6-(lipoyl)lysine. Enzyme N6-(dihydrolipoyl)lysine + NAD+ <=> Enzyme N6-(lipoyl)lysine + NADH + H+ (R07618, EC 1.8.1.4). Catalysed by dihydrolipoyl dehydrogenase: ASU1_02835.
- 2-Methylbut-2-enoyl-CoA => (2S,3S)-3-Hydroxy-2-methylbutanoyl-CoA. (2S,3S)-3-Hydroxy-2-methylbutanoyl-CoA <=> 2-Methylbut-2-enoyl-CoA + H2O (R04204, EC 4.2.1.17). Catalysed by 3-hydroxyacyl-CoA dehydrogenase / enoyl-CoA hydratase / 3-hydroxybutyryl-CoA epimerase: ASU1_05320.
- (2S,3S)-3-Hydroxy-2-methylbutanoyl-CoA <=> 2-Methylacetoacetyl-CoA. (2S,3S)-3-Hydroxy-2-methylbutanoyl-CoA + NAD+ <=> 2-Methylacetoacetyl-CoA + NADH + H+ (R04203, EC 1.1.1.35). Catalysed by 3-hydroxyacyl-CoA dehydrogenase / enoyl-CoA hydratase / 3-hydroxybutyryl-CoA epimerase: ASU1_05320.
- 2-Methylacetoacetyl-CoA => Propanoyl-CoA + Acetyl-CoA. Propanoyl-CoA + Acetyl-CoA <=> CoA + 2-Methylacetoacetyl-CoA (R00927, EC 2.3.1.16). Catalysed by acetyl-CoA acyltransferase: ASU1_05315.
- Acetyl-CoA <=> Acetoacetyl-CoA. 2 Acetyl-CoA <=> CoA + Acetoacetyl-CoA (R00238, EC 2.3.1.16). Catalysed by acetyl-CoA acyltransferase: ASU1_05315.
- 2-Methylprop-2-enoyl-CoA => (S)-3-Hydroxyisobutyryl-CoA. 2-Methylprop-2-enoyl-CoA + H2O <=> (S)-3-Hydroxyisobutyryl-CoA (R04224, EC 4.2.1.17). Catalysed by 3-hydroxyacyl-CoA dehydrogenase / enoyl-CoA hydratase / 3-hydroxybutyryl-CoA epimerase: ASU1_05320.
- (S)-3-Hydroxyisobutyrate <=> (S)-Methylmalonate semialdehyde. (S)-3-Hydroxyisobutyrate + NAD+ <=> (S)-Methylmalonate semialdehyde + NADH + H+ (R05066, EC 1.1.1.31). Catalysed by 3-hydroxyisobutyrate dehydrogenase: ASU1_10885.
- (S)-Methylmalonate semialdehyde => Methylmalonate. (S)-Methylmalonate semialdehyde + NAD+ + H2O <=> Methylmalonate + NADH + H+ (R03869, EC 1.2.1.3). Catalysed by aldehyde dehydrogenase (NAD+): ASU1_07770, ASU1_11175.
- 3-Methylcrotonyl-CoA <=> 3-Hydroxyisovaleryl-CoA. 3-Hydroxyisovaleryl-CoA <=> 3-Methylcrotonyl-CoA + H2O (R04137, EC 4.2.1.17). Catalysed by 3-hydroxyacyl-CoA dehydrogenase / enoyl-CoA hydratase / 3-hydroxybutyryl-CoA epimerase: ASU1_05320.
- L-Valine <=> 3-Methyl-2-oxobutanoic acid. L-Valine + 2-Oxoglutarate <=> 3-Methyl-2-oxobutanoic acid + L-Glutamate (R01214, EC 2.6.1.42). Catalysed by branched-chain amino acid aminotransferase: ASU1_06895.
- L-Isoleucine <=> (S)-3-Methyl-2-oxopentanoic acid. L-Isoleucine + 2-Oxoglutarate <=> (S)-3-Methyl-2-oxopentanoic acid + L-Glutamate (R02199, EC 2.6.1.42). Catalysed by branched-chain amino acid aminotransferase: ASU1_06895.
